Polypeptide chain elongation in Ruegeria marisrubri

Class: Protein biosynthesis. Proteins placed by automatic annotation (unreviewed entries).

Other members. Genes: efp (AVO45_00875, A0A101CY82)
